Peptide metabolism in Bacillus nealsonii AAU1
Subsystem of AGORA2 Bacillus nealsonii AAU1, a genome-scale metabolic model of Bacillus nealsonii AAU1, version 2.01. It holds 18 reactions and 6 genes.

1. Hydrolysis of L-alanyl-L-aspartate (ALAASP1c), EC 3.4.11.23
   L-alanyl-L-aspartate + H2O <=> L-alanine + L-aspartate  (cytosol)
   Genes: (g.31084.CDS.2803 or g.31084.CDS.3265 or g.31084.CDS.2884 or g.31084.CDS.1079) or g.31084.CDS.1816 or g.31084.CDS.4020

2. Hydrolysis of L-alanyl-L-glutamine (ALAGLN1c), EC 3.4.11.23
   L-alanyl-L-glutamine + H2O <=> L-alanine + L-glutamine  (cytosol)
   Genes: (g.31084.CDS.1079 or g.31084.CDS.2884 or g.31084.CDS.3265 or g.31084.CDS.2803) or g.31084.CDS.1816 or g.31084.CDS.4020

3. Hydrolysis of L-alanyl-L-glutamate (ALAGLU1c), EC 3.4.11.23
   L-alanyl-L-glutamate + H2O <=> L-alanine + L-glutamate  (cytosol)
   Genes: (g.31084.CDS.1079 or g.31084.CDS.2884 or g.31084.CDS.3265 or g.31084.CDS.2803) or g.31084.CDS.1816 or g.31084.CDS.4020

4. Hydrolysis of L-alanylglycine (ALAGLY1c), EC 3.4.11.23
   L-alanylglycine + H2O <=> L-alanine + Glycine  (cytosol)
   Genes: (g.31084.CDS.1079 or g.31084.CDS.2803 or g.31084.CDS.2884 or g.31084.CDS.3265) or g.31084.CDS.1816 or g.31084.CDS.4020

5. Hydrolysis of L-alanyl-L-histidine (ALAHIS1c), EC 3.4.11.23
   L-alanyl-L-histidine + H2O <=> L-alanine + L-histidine  (cytosol)
   Genes: (g.31084.CDS.1079 or g.31084.CDS.2803 or g.31084.CDS.2884 or g.31084.CDS.3265) or g.31084.CDS.1816 or g.31084.CDS.4020

6. Hydrolysis of L-alanyl-L-leucine (ALALEU1c), EC 3.4.11.23
   L-alanyl-L-leucine + H2O <=> L-alanine + L-leucine  (cytosol)
   Genes: (g.31084.CDS.1079 or g.31084.CDS.3265 or g.31084.CDS.2884 or g.31084.CDS.2803) or g.31084.CDS.1816 or g.31084.CDS.4020

7. Hydrolysis of L-alanyl-L-threonine (ALATHR1c), EC 3.4.11.23
   L-alanyl-L-threonine + H2O <=> L-alanine + L-threonine  (cytosol)
   Genes: (g.31084.CDS.2803 or g.31084.CDS.2884 or g.31084.CDS.3265 or g.31084.CDS.1079) or g.31084.CDS.1816 or g.31084.CDS.4020

8. Hydrolysis of L-methionyl-L-alanine (METALA1c), EC 3.4.11.23
   H2O + L-methionyl-L-alanine <=> L-alanine + L-methionine  (cytosol)
   Genes: (g.31084.CDS.1079 or g.31084.CDS.2803 or g.31084.CDS.2884 or g.31084.CDS.3265) or g.31084.CDS.1816 or g.31084.CDS.4020

9. Hydrolysis of Glycyl-L-methionine (GLYMET1c), EC 3.4.11.23
   Glycyl-L-methionine + H2O <=> Glycine + L-methionine  (cytosol)
   Genes: (g.31084.CDS.2803 or g.31084.CDS.3265 or g.31084.CDS.2884 or g.31084.CDS.1079) or g.31084.CDS.1816 or g.31084.CDS.4020

10. Hydrolysis of Glycyl-L-asparagine (GLYASN1c), EC 3.4.11.23
   Glycyl-L-asparagine + H2O <=> L-asparagine + Glycine  (cytosol)
   Genes: (g.31084.CDS.1079 or g.31084.CDS.2803 or g.31084.CDS.3265 or g.31084.CDS.2884) or g.31084.CDS.1816 or g.31084.CDS.4020

11. Hydrolysis of Glycyl-L-aspartate (GLYASP1c), EC 3.4.11.23
   Glycyl-L-aspartate + H2O <=> L-aspartate + Glycine  (cytosol)
   Genes: (g.31084.CDS.2803 or g.31084.CDS.3265 or g.31084.CDS.2884 or g.31084.CDS.1079) or g.31084.CDS.1816 or g.31084.CDS.4020

12. Hydrolysis of Glycyl-L-glutamine (GLYGLN1c), EC 3.4.11.23
   Glycyl-L-glutamine + H2O <=> L-glutamine + Glycine  (cytosol)
   Genes: (g.31084.CDS.2803 or g.31084.CDS.3265 or g.31084.CDS.2884 or g.31084.CDS.1079) or g.31084.CDS.1816 or g.31084.CDS.4020

13. Hydrolysis of Glycyl-L-glutamate (GLYGLU1c), EC 3.4.11.23
   Glycyl-L-glutamate + H2O <=> L-glutamate + Glycine  (cytosol)
   Genes: (g.31084.CDS.1079 or g.31084.CDS.3265 or g.31084.CDS.2884 or g.31084.CDS.2803) or g.31084.CDS.1816 or g.31084.CDS.4020

14. Hydrolysis of Glycylleucine (GLYLEUHYDROc), EC 3.4.11.2
   Glycylleucine + H2O <=> Glycine + L-leucine  (cytosol)
   Genes: (g.31084.CDS.1079 or g.31084.CDS.2803 or g.31084.CDS.2884 or g.31084.CDS.3265) or g.31084.CDS.1816 or g.31084.CDS.4020

15. Hydrolysis of Glycylphenylalanine (GLYPHEHYc), EC 3.4.11.2
   Glycylphenylalanine + H2O <=> Glycine + L-phenylalanine  (cytosol)
   Genes: (g.31084.CDS.2803 or g.31084.CDS.3265 or g.31084.CDS.2884 or g.31084.CDS.1079) or g.31084.CDS.1816 or g.31084.CDS.4020

16. Hydrolysis of Prolylglycine (GLYPROPRO1c), EC 3.4.13.18
   Glycylproline + H2O <=> Glycine + L-proline  (cytosol)
   Genes: (g.31084.CDS.2803 or g.31084.CDS.3265 or g.31084.CDS.2884 or g.31084.CDS.1079) or g.31084.CDS.1816 or g.31084.CDS.4020

17. Hydrolysis of Glycyl-L-tyrosine (GLYTYR1c), EC 3.4.11.23
   Glycyl-L-tyrosine + H2O <=> Glycine + L-tyrosine  (cytosol)
   Genes: (g.31084.CDS.2803 or g.31084.CDS.3265 or g.31084.CDS.2884 or g.31084.CDS.1079) or g.31084.CDS.1816 or g.31084.CDS.4020

18. Gly-Cys aminopeptidase (AMPTASEGC)
   Gly-Cys + H2O => L-cysteine + Glycine  (cytosol)
   Genes: (g.31084.CDS.2884 or g.31084.CDS.3265 or g.31084.CDS.2803 or g.31084.CDS.1079) or g.31084.CDS.1816 or g.31084.CDS.4020

Genes: g.31084.CDS.2803, g.31084.CDS.3265, g.31084.CDS.2884, g.31084.CDS.1079, g.31084.CDS.1816, g.31084.CDS.4020